Gut microbiome atlas model msp_1870: Folate biosynthesis
Organism: unclassified Odoribacteraceae (metagenomic species pangenome msp_1870)
3 reactions.
The model file names no subsystems; reactions are grouped by the subsystem or pathway that their identifiers have in BiGG, VMH, KEGG or MetaCyc, so a group may be only a fragment of its pathway.

1. chorismate:L-glutamine aminotransferase, EC 2.6.1.85
   L-Glutamine + Chorismate => L-Glutamate + ADC  (cytosol)

2. ATP:2-amino-4-hydroxy-6-hydroxymethyl-7,8-dihydropteridine, EC 2.7.6.3
   ATP + 6-hydroxymethyl dihydropterin => AMP + 2-Amino-4-hydroxy-6-hydroxymethyl-7-8-dihydropteridinediphosphate  (cytosol)

3. 2-Amino-4-hydroxy-6-(erythro-1,2,3-trihydroxypropyl), EC 4.2.3.12
   7,8-Dihydroneopterin 3'-triphosphate <=> H+ + Triphosphate + 6-Pyruvoyltetrahydropterin  (cytosol)